UDP-4-deoxy-4-formamido-beta-L-arabinose biosynthesis in Pseudomonas tritici

Class: Nucleotide-sugar biosynthesis. Proteins placed by automatic annotation (unreviewed entries).

Sub-pathway: UDP-4-deoxy-4-formamido-beta-L-arabinose from UDP-alpha-D-glucuronate
Step 1 of 3: UDP-glucuronic acid oxidase (UDP-4-keto-hexauronic acid decarboxylating) (EC 1.1.1.305); UDP-4-amino-4-deoxy-L-arabinose formyltransferase (EC 2.1.2.13). Genes: arnA (HU722_0015210, A0A8H9YWR3)
  UDP-alpha-D-glucuronate + NAD(+) = UDP-beta-L-threo-pentopyranos-4-ulose + CO2 + NADH [RHEA:24702]
  UDP-4-amino-4-deoxy-beta-L-arabinose + (6R)-10-formyltetrahydrofolate = UDP-4-deoxy-4-formamido-beta-L-arabinose + (6S)-5,6,7,8-tetrahydrofolate + H(+) [RHEA:24706]
